Tetrahydrofolate interconversion in Alkalispirochaeta alkalica

Class: One-carbon metabolism. Proteins placed by automatic annotation (unreviewed entries).

Member: glycine hydroxymethyltransferase (EC 2.1.2.1). Genes: glyA (AU468_01060, A0A2S4K162)
  (6R)-5,10-methylene-5,6,7,8-tetrahydrofolate + glycine + H2O = (6S)-5,6,7,8-tetrahydrofolate + L-serine [RHEA:15481]
Member: methylenetetrahydrofolate reductase (NADH) (EC 1.5.1.54); methylenetetrahydrofolate reductase [NAD(P)H] (EC 1.5.1.20). Genes: AU468_01375 (A0A2S4K0S2)
  (6S)-5-methyl-5,6,7,8-tetrahydrofolate + NAD(+) = (6R)-5,10-methylene-5,6,7,8-tetrahydrofolate + NADH + H(+) [RHEA:19821]
Member: formate--tetrahydrofolate ligase (EC 6.3.4.3). Genes: fhs (AU468_10750, A0A2S4JI49)
  (6S)-5,6,7,8-tetrahydrofolate + formate + ATP = (6R)-10-formyltetrahydrofolate + ADP + phosphate [RHEA:20221]
Member: methenyltetrahydrofolate cyclohydrolase (EC 3.5.4.9); methylenetetrahydrofolate dehydrogenase (NADP(+)) (EC 1.5.1.5). Genes: folD (AU468_01845, A0A2S4K0G1)
  (6R)-5,10-methenyltetrahydrofolate + H2O = (6R)-10-formyltetrahydrofolate + H(+) [RHEA:23700]
  (6R)-5,10-methylene-5,6,7,8-tetrahydrofolate + NADP(+) = (6R)-5,10-methenyltetrahydrofolate + NADPH [RHEA:22812]
